Cysteine and methionine metabolism - Gordonia terrae
KEGG pathway gta00270
Organism: Gordonia terrae (Prokaryotes > Bacteria > Actinomycetota > Gordonia)
Derived from the reference map by orthology, which does not show that the pathway is active here.
Class: Metabolism > Amino acid metabolism

Methionine biosynthesis, aspartate => homoserine => methionine (module M00017, partly present):
(1) L-Aspartate => 4-Phospho-L-aspartate. ATP + L-Aspartate <=> ADP + 4-Phospho-L-aspartate (R00480, EC 2.7.2.4). Catalysed by aspartate kinase: BCM27_02495.
(2) 4-Phospho-L-aspartate => L-Aspartate 4-semialdehyde. L-Aspartate 4-semialdehyde + Orthophosphate + NADP+ <=> 4-Phospho-L-aspartate + NADPH + H+ (R02291, EC 1.2.1.11). Catalysed by aspartate-semialdehyde dehydrogenase: BCM27_02500.
(3) L-Aspartate 4-semialdehyde <=> L-Homoserine. L-Homoserine + NAD+ <=> L-Aspartate 4-semialdehyde + NADH + H+ (R01773, EC 1.1.1.3). Catalysed by homoserine dehydrogenase: BCM27_09930. Alternatively: L-Homoserine + NADP+ <=> L-Aspartate 4-semialdehyde + NADPH + H+ (R01775, EC 1.1.1.3). Catalysed by homoserine dehydrogenase: BCM27_09930.
(4) L-Homoserine <=> O-Succinyl-L-homoserine. Succinyl-CoA + L-Homoserine <=> CoA + O-Succinyl-L-homoserine (R01777, EC 2.3.1.46). Catalysed by homoserine O-acetyltransferase/O-succinyltransferase: BCM27_09110.
(5) O-Succinyl-L-homoserine => L-Cystathionine. O-Succinyl-L-homoserine + L-Cysteine <=> L-Cystathionine + Succinate (R03260, EC 2.5.1.48). Catalysed by cystathionine gamma-synthase: BCM27_08535.
(6) From the product of step 3: L-Homoserine => O-Phospho-L-homoserine. ATP + L-Homoserine <=> ADP + O-Phospho-L-homoserine (R01771, EC 2.7.1.39). Catalysed by homoserine kinase: BCM27_09940.
(7) O-Phospho-L-homoserine => L-Cystathionine. Reaction R13363. No gene is listed for this step.
(8) L-Cystathionine => L-Homocysteine. Reaction R01286. No gene is listed for this step.
(9) L-Homocysteine => L-Methionine. 5-Methyltetrahydrofolate + L-Homocysteine <=> Tetrahydrofolate + L-Methionine (R00946, EC 2.1.1.13). Catalysed by 5-methyltetrahydrofolate--homocysteine methyltransferase: BCM27_12545. Alternatively: 5-Methyltetrahydropteroyltri-L-glutamate + L-Homocysteine <=> Tetrahydropteroyltri-L-glutamate + L-Methionine (R04405, EC 2.1.1.14). Catalysed by 5-methyltetrahydropteroyltriglutamate--homocysteine methyltransferase: BCM27_18645.

Methionine degradation (module M00035, partly present):
(1) L-Methionine => S-Adenosyl-L-methionine. Orthophosphate + Diphosphate + S-Adenosyl-L-methionine <=> ATP + L-Methionine + H2O (R00177, EC 2.5.1.6). Catalysed by S-adenosylmethionine synthetase: BCM27_12080.
(2) S-Adenosyl-L-methionine => S-Adenosyl-L-homocysteine. Reaction R04858. No gene is listed for this step.
(3) S-Adenosyl-L-homocysteine => L-Homocysteine. S-Adenosyl-L-homocysteine + H2O <=> Adenosine + L-Homocysteine (R00192, EC 3.13.2.1). Catalysed by adenosylhomocysteinase: BCM27_18520.
(4) L-Serine + L-Homocysteine => L-Cystathionine. L-Serine + L-Homocysteine <=> L-Cystathionine + H2O (R01290, EC 4.2.1.22). Catalysed by cystathionine beta-synthase: BCM27_08530.

Further reactions:
S-Adenosylmethioninamine => 5'-Methylthioadenosine. S-Adenosylmethioninamine + Putrescine <=> 5'-Methylthioadenosine + Spermidine (R01920, EC 2.5.1.16). Catalysed by spermidine synthase: BCM27_03565.
5'-Methylthioadenosine => 5-Methylthio-D-ribose. 5'-Methylthioadenosine + H2O <=> Adenine + 5-Methylthio-D-ribose (R01401, EC 3.2.2.9). Catalysed by adenosylhomocysteine nucleosidase: BCM27_17400.
5'-Methylthioadenosine => S-Methyl-5-thio-D-ribose 1-phosphate. 5'-Methylthioadenosine + Orthophosphate <=> Adenine + S-Methyl-5-thio-D-ribose 1-phosphate (R01402, EC 2.4.2.28). Catalysed by purine-nucleoside/S-methyl-5'-thioadenosine phosphorylase / adenosine deaminase: BCM27_15430.
S-Adenosyl-L-homocysteine => S-Ribosyl-L-homocysteine. S-Adenosyl-L-homocysteine + H2O <=> S-Ribosyl-L-homocysteine + Adenine (R00194, EC 3.2.2.9). Catalysed by adenosylhomocysteine nucleosidase: BCM27_17400.
O-Acetyl-L-serine + Hydrogen sulfide => L-Cysteine. O-Acetyl-L-serine + Hydrogen sulfide <=> L-Cysteine + Acetate (R00897, EC 2.5.1.47). Catalysed by cysteine synthase: BCM27_05710.
Methanethiol => L-Methionine. O-Acetyl-L-homoserine + Methanethiol <=> L-Methionine + Acetate (R00651, EC 2.5.1.49). Catalysed by O-acetylhomoserine (thiol)-lyase: BCM27_09115.
L-Homoserine => O-Acetyl-L-homoserine. Acetyl-CoA + L-Homoserine <=> CoA + O-Acetyl-L-homoserine (R01776, EC 2.3.1.31). Catalysed by homoserine O-acetyltransferase/O-succinyltransferase: BCM27_09110.
O-Acetyl-L-homoserine => L-Homocysteine. O-Acetyl-L-homoserine + Hydrogen sulfide <=> L-Homocysteine + Acetate (R01287, EC 2.5.1.49). Catalysed by O-acetylhomoserine (thiol)-lyase: BCM27_09115.
O-Acetyl-L-homoserine => L-Homocysteine. O-Acetyl-L-homoserine + Thiosulfate + Thioredoxin + H+ <=> L-Homocysteine + Sulfite + Thioredoxin disulfide + Acetate (R02026). Catalysed by cystathionine gamma-synthase: BCM27_08535; O-acetylhomoserine (thiol)-lyase: BCM27_09115.
O-Acetyl-L-homoserine => L-Cystathionine. O-Acetyl-L-homoserine + L-Cysteine <=> L-Cystathionine + Acetate (R03217, EC 2.5.1.48). Catalysed by cystathionine gamma-synthase: BCM27_08535.
O-Succinyl-L-homoserine => 2-Oxobutanoate. O-Succinyl-L-homoserine + H2O <=> 2-Oxobutanoate + Succinate + Ammonia (R00999, EC 2.5.1.48). Catalysed by cystathionine gamma-synthase: BCM27_08535.
2-Oxobutanoate <=> (S)-2-Aminobutanoate. (S)-2-Aminobutanoate + 2-Oxoglutarate <=> 2-Oxobutanoate + L-Glutamate (R10991, EC 2.6.1.42). Catalysed by branched-chain amino acid aminotransferase: BCM27_15715.
O-Succinyl-L-homoserine => L-Homocysteine. O-Succinyl-L-homoserine + Hydrogen sulfide <=> L-Homocysteine + Succinate (R01288, EC 2.5.1.48, 2.5.1.-). Catalysed by cystathionine gamma-synthase: BCM27_08535; O-succinylhomoserine sulfhydrylase: BCM27_20795.
Mercaptopyruvate => 3-Mercaptolactate. 3-Mercaptolactate + NAD+ <=> Mercaptopyruvate + NADH + H+ (R03104, EC 1.1.1.27). Catalysed by L-lactate dehydrogenase: BCM27_05965.
Mercaptopyruvate => Pyruvate. Mercaptopyruvate + Thioredoxin <=> Hydrogen sulfide + Pyruvate + Thioredoxin disulfide (R03105, EC 2.8.1.2). Catalysed by thiosulfate/3-mercaptopyruvate sulfurtransferase: BCM27_09570, BCM27_11710, BCM27_17330, BCM27_20280, BCM27_21560.
L-Serine => Dehydroalanine. L-Serine <=> Dehydroalanine + H2O (R00590, EC 4.3.1.17). Catalysed by L-serine dehydratase: BCM27_01060.
O-Phospho-L-serine <=> 3-Phosphonooxypyruvate. O-Phospho-L-serine + 2-Oxoglutarate <=> 3-Phosphonooxypyruvate + L-Glutamate (R04173, EC 2.6.1.52). Catalysed by phosphoserine aminotransferase: BCM27_06915.
3-Phosphonooxypyruvate <=> 3-Phospho-D-glycerate. 3-Phospho-D-glycerate + NAD+ <=> 3-Phosphonooxypyruvate + NADH + H+ (R01513, EC 1.1.1.95). Catalysed by D-3-phosphoglycerate dehydrogenase / 2-oxoglutarate reductase: BCM27_16610.
O-Phospho-L-serine => L-Cysteine. O-Phospho-L-serine + Hydrogen sulfide <=> L-Cysteine + Orthophosphate (R07274, EC 2.5.1.47). Catalysed by cysteine synthase: BCM27_05710.
O-Phospho-L-serine => S-Sulfo-L-cysteine. O-Phospho-L-serine + Thiosulfate <=> S-Sulfo-L-cysteine + Orthophosphate (R12092, EC 2.8.5.1). Catalysed by S-sulfo-L-cysteine synthase (3-phospho-L-serine-dependent): BCM27_13560.
(2R)-3-Sulfolactate <=> 3-Sulfopyruvate. (2R)-3-Sulfolactate + NAD+ <=> 3-Sulfopyruvate + NADH + H+ (R07136, EC 1.1.1.37). Catalysed by malate dehydrogenase: BCM27_14090.
